Uracil degradation via oxidative pathway in Actinomadura verrucosospora

Class: Pyrimidine metabolism. Proteins placed by automatic annotation (unreviewed entries).

Sub-pathway: malonate and urea from uracil
Step 2 of 3: barbiturase (EC 3.5.2.1). Genes: ACTIVE_8266 (A0A7D3VYD7)
  barbiturate + H2O = 3-oxo-3-ureidopropanoate [RHEA:18653]
